Sulfate assimilation in Pteruthius melanotis

Class: Sulfur metabolism. Proteins placed by automatic annotation (unreviewed entries).

Other members. Genes: Papss2 (PTEMEL_R08875, A0A852N8B0), Papss1 (PTEMEL_R01462, A0A852N8I7)
